Organism: Actinomadura mexicana. Proteins placed by automatic annotation (unreviewed entries).

Member: coproporphyrinogen III oxidase (coproporphyrin-forming) (EC 1.3.3.15). Genes: SAMN06265355_10894 (A0A239A0V4)
  coproporphyrinogen III + 3 O2 = coproporphyrin III + 3 H2O2 [RHEA:43436]
Member: coproporphyrin ferrochelatase (EC 4.99.1.9). Genes: cpfC (SAMN06265355_108288, A0A239A983)
  Fe-coproporphyrin III + 2 H(+) = coproporphyrin III + Fe(2+) [RHEA:49572]

Pathway: protoheme biosynthesis (porphyrin-containing compound metabolism) in Actinomadura mexicana.
